Toluene degradation - Buttiauxella ferragutiae
KEGG pathway bft00623
Organism: Buttiauxella ferragutiae (Prokaryotes > Bacteria > Enterobacteria > Buttiauxella)
Derived from the reference map by orthology, which does not show that the pathway is active here.
Class: Metabolism > Xenobiotics biodegradation and metabolism

## Reactions
- Benzaldehyde => Benzoate. Benzaldehyde + NAD+ + H2O <=> Benzoate + NADH + H+ (R01419, EC 1.2.1.28). Catalysed by benzaldehyde dehydrogenase (NAD): MNO13_12965.
- 3-Hydroxybenzaldehyde => 3-Hydroxybenzoate. 3-Hydroxybenzaldehyde + NAD+ + H2O <=> 3-Hydroxybenzoate + NADH + H+ (R07667, EC 1.2.1.28). Catalysed by benzaldehyde dehydrogenase (NAD): MNO13_12965.
- 4-Hydroxybenzaldehyde => 4-Hydroxybenzoate. 4-Hydroxybenzaldehyde + NAD+ + H2O <=> 4-Hydroxybenzoate + NADH + H+ (R01293, EC 1.2.1.28). Catalysed by benzaldehyde dehydrogenase (NAD): MNO13_12965.
- 4-Methylcatechol => 3-Methyl-cis,cis-hexadienedioate. 4-Methylcatechol + Oxygen <=> 3-Methyl-cis,cis-hexadienedioate (R05299, EC 1.13.11.1). Catalysed by catechol 1,2-dioxygenase: catA (MNO13_06535).
- 3-Methyl-cis,cis-hexadienedioate => 4-Methylmuconolactone. 4-Methylmuconolactone <=> 3-Methyl-cis,cis-hexadienedioate (R05300, EC 5.5.1.1). Catalysed by muconate cycloisomerase: MNO13_06530.
- 3-Methyl-cis,cis-hexadienedioate <=> 3-Methylmuconolactone (R09229, EC 5.5.1.1). Catalysed by muconate cycloisomerase: MNO13_06530.
- 3-Chloro-2-methyldienelactone => 3-Chloro-2-methylmaleylacetate. 3-Chloro-2-methyldienelactone + H2O <=> 3-Chloro-2-methylmaleylacetate (R09220, EC 3.1.1.45). Catalysed by carboxymethylenebutenolidase: MNO13_23330.
- 2-Chloro-5-methyl-cis-dienelactone => 2-Chloro-5-methylmaleylacetate. 2-Chloro-5-methyl-cis-dienelactone + H2O <=> 2-Chloro-5-methylmaleylacetate (R09222, EC 3.1.1.45). Catalysed by carboxymethylenebutenolidase: MNO13_23330.
